Organism: Flagellimonas chongwuensis. Proteins placed by automatic annotation (unreviewed entries).

Member: UDP-glucose 4-epimerase (EC 5.1.3.2). Genes: galE (GUA46_06325, A0A850NGE5)
  UDP-alpha-D-glucose = UDP-alpha-D-galactose [RHEA:22168]

Pathway: galactose metabolism (carbohydrate metabolism) in Flagellimonas chongwuensis.
